Phytohormone action > jasmonic acid > biosynthesis > oxophytodienoate export protein (JASSY)
Gossypium hirsutum, MapMan bin assignment (PLAZA 5.0)

Identifier: 11.7.1.5
Parent bin: Phytohormone action > jasmonic acid > biosynthesis

Genes assigned to this bin (6):
- Gohir.A01G161600
- Gohir.A12G143400
- Gohir.D12G148100
- Gohir.D05G315600
- Gohir.D01G149000
- Gohir.A05G314100
